Rickettsia sibirica TO85
========================

Carbohydrate-active enzymes of this genome, by CAZy family (locus or protein name [GenBank protein]).
Taxonomy ID: 35793
Lineage: cellular organisms; Bacteria; Pseudomonadati; Pseudomonadota; Alphaproteobacteria; Rickettsiales; Rickettsiaceae; Rickettsieae; Rickettsia; spotted fever group; subgroup; Rickettsia sibirica
Glycoside Hydrolases (GH) in 3 proteins; GlycosylTransferases (GT) in 21 proteins; Carbohydrate Esterases (CE) in 1 proteins; Carbohydrate-Binding Modules (CBM) in 1 proteins

GH3
  ACFLK5_00935 (NagZ) [XHT15275.1]
GH23
  ACFLK5_05435 [XHT14805.1]
GHnc
  ACFLK5_06650 [XHT14999.1]
GT2
  ACFLK5_00290 (fragment) [XHT15170.1]
  ACFLK5_05865 [XHT14878.1]
  ACFLK5_04015 [XHT14561.1]
  ACFLK5_00285 (fragment) [XHT15727.1]
GT2+GT2
  ACFLK5_04960 [XHT14723.1]
GT4
  ACFLK5_01325 (fragment) [XHT15338.1]
  ACFLK5_03135 (fragment) [XHT15637.1]
  ACFLK5_02820 (fragment) [XHT15581.1]
  ACFLK5_05595 [XHT14828.1]
  ACFLK5_04980 [XHT14727.1]
  ACFLK5_01735 (fragment) [XHT15406.1]
GT10
  ACFLK5_00785 (fragment) [XHT15251.1]
  ACFLK5_00780 (fragment) [XHT15736.1]
GT19
  ACFLK5_04810 (LpxB) [XHT14699.1]
GT25
  ACFLK5_00790 (fragment) [XHT15737.1]
GT28
  ACFLK5_05525 (MurG) [XHT14820.1]
GT30
  ACFLK5_03080 (WaaA) [XHT15628.1]
GT51
  ACFLK5_03795 (PbpC) [XHT14525.1]
  ACFLK5_01700 [XHT15400.1]
GT119
  ACFLK5_05520 (FtsW) [XHT14819.1]
  ACFLK5_04500 (RodA) [XHT14646.1]
CE11
  ACFLK5_04275 (LpxC) [XHT14609.1]
CBM50
  ACFLK5_06410 [XHT14964.1]